EMBL GEMs Porphyrobacter sanguineus DSM 11032: Amino acids and related molecules
Organism: Porphyrobacter sanguineus DSM 11032
5 reactions and 6 genes.
The model file names no subsystems; reactions are grouped by the subsystem or pathway that their identifiers have in BiGG, VMH, KEGG or MetaCyc, so a group may be only a fragment of its pathway.

reaction | equation | compartment | EC | gene rule | PMID
DHAD3: Dihydroxy acid dehydratase  2 3 dihydroxy 3 methylpentanoate | (R)-2,3-Dihydroxy-3-methylpentanoate → H2O + R 2 Oxo 3 methylpentanoate | cytosol | - | WP_072673540.1 | -
ILEDHr: Isoleucine dehydrogenase | H2O + L-Isoleucine + NAD+ ⇌ H+ + NADH + Ammonium + R 2 Oxo 3 methylpentanoate | cytosol | 1.4.1.20, 1.4.1.9 | WP_072673877.1 | -
HSTPTr: Histidinol phosphate transaminase | L-Glutamate + 3-(Imidazol-4-yl)-2-oxopropyl phosphate → 2-Oxoglutarate + H+ + L-Histidinol phosphate | cytosol | 2.6.1.9 | WP_072674042.1 or WP_072675456.1 | -
OCBT_1: Ornithine carbamoyltransferase | Carbamoyl phosphate + L Ornithine ⇌ L-Citrulline + H+ + Phosphate | cytosol | 2.1.3.3 | WP_072674199.1 | -
PRAMPC_1: Phosphoribosyl AMP cyclohydrolase | H+ + H2O + 1-(5-Phosphoribosyl)-AMP → 1-(5-Phosphoribosyl)-5-[(5-phosphoribosylamino)methylideneamino]imidazole-4-carboxamide | cytosol | 3.5.4.19 | WP_072673689.1 | -